3-deoxy-D-manno-octulosonate biosynthesis in Tibeticola sediminis

Class: Carbohydrate biosynthesis. Proteins placed by automatic annotation (unreviewed entries).

Sub-pathway: 3-deoxy-D-manno-octulosonate from D-ribulose 5-phosphate
Step 2 of 3: 3-deoxy-8-phosphooctulonate synthase (EC 2.5.1.55). Genes: kdsA (EDC62_0511, A0A3N4UVJ6)
  D-arabinose 5-phosphate + phosphoenolpyruvate + H2O = 3-deoxy-alpha-D-manno-2-octulosonate-8-phosphate + phosphate [RHEA:14053]
